EMBL GEMs Leifsonia rubra CMS 76R, a genome-scale metabolic model of Leifsonia rubra CMS 76R: subsystems with one or two reactions
The model file names no subsystems; reactions are grouped by the subsystem or pathway that their identifiers have in BiGG, VMH, KEGG or MetaCyc, so a group may be only a fragment of its pathway.

Glycolysis
1. Dehydrogluconokinase (2DHGLCK), EC 2.7.1.13
   ATP + 2 H+ + 2-Dehydro-D-gluconate => ADP + 6-Phospho-2-dehydro-D-gluconate  (cytosol)
   Genes: WP_084528292.1
2. Phosphogluconate 2 dehydrogenase (PGLCNDH), EC 1.1.1.43
   NADPH + 6-Phospho-2-dehydro-D-gluconate <=> 6-Phospho-D-gluconate + 2 H+ + NADP+  (cytosol)
   Genes: WP_021809103.1

Aromatic Acid Breakdown
1. HPA permease (3HOXPACt2pp)
   H+ [periplasm] + 3 Hydroxyphenylacetic acid [periplasm] => H+ [cytosol] + 3 Hydroxyphenylacetic acid [cytosol]
2. HPA monooxygenase (3HPAOX), EC 1.14.14.9
   H+ + NADH + O2 + 3 Hydroxyphenylacetic acid => H2O + NAD+ + 3-4-Dihydroxyphenylacetate  (cytosol)
   Genes: WP_021810343.1 and WP_035898362.1

Aromatic Compounds Degradation, B Ketoadipate pathway
1. 3-oxoadipate CoA-transferase (3OADPCOAT), EC 2.8.3.6
   Succinyl-CoA + 3-Oxoadipate => 3-Oxoadipyl-CoA + Succinate  (cytosol)
   Genes: WP_021809607.1 and WP_021809608.1

Benzoate degradation
1. 3-oxoadipyl-CoA thiolase (3OXCOAT), EC 2.3.1.174
   CoA + 3-Oxoadipyl-CoA => Acetyl-CoA + Succinyl-CoA  (cytosol)
   Genes: WP_021809609.1

Tyrosine metabolism
1. 5 carboxymethyl 2 hydroxymuconate delta isomerase (5CM2HMUDI), EC 5.3.3.10
   5-Carboxymethyl-2-hydroxymuconate => 5-Carboxy-2-oxohept-3-enedioate  (cytosol)
2. 2-hydroxyhepta-2,4-diene-1,7-dioate isomerase (HHDDI)
   2-Hydroxyhepta-2-4-dienedioate <=> 2-Oxohept-3-ene-1,7-dioate  (cytosol)
   Genes: WP_021808214.1 or WP_035897975.1

Aminosugars metabolism
1. Phosphoacetylglucosamine mutase (ACGAMPM), EC 5.4.2.3
   N-Acetyl-D-glucosamine 6-phosphate <=> N-Acetyl-D-glucosamine 1-phosphate  (cytosol)
   Genes: WP_021809362.1

Propanoate metabolism
1. Acetyl-CoA synthase (propionate) (ACS2), EC 6.2.1.17
   ATP + CoA + Propionate (n-C3:0) => AMP + Propanoyl-CoA + Diphosphate  (cytosol)
   Genes: WP_021808727.1 or WP_035897590.1
2. (S)-Methylmalonate semialdehyde:NAD+ oxidoreductase (CoA-propanoylating) (MMTSAO), EC 1.2.1.27
   CoA + NAD+ + (S)-Methylmalonate semialdehyde => CO2 + NADH + Propanoyl-CoA  (cytosol)
   Genes: WP_021810441.1

IMP Biosynthesis
1. Phosphoribosylaminoimidazole carboxylase (AIRCr), EC 4.1.1.21
   5-amino-1-(5-phospho-D-ribosyl)imidazole + CO2 <=> 5-amino-1-(5-phospho-D-ribosyl)imidazole-4-carboxylate + H+  (cytosol)
   Genes: (WP_021808170.1 and WP_084528186.1) or (WP_021809216.1 and WP_084528186.1)

Redox Metabolism
1. Aldehyde dehydrogenase  formaldehyde  NAD (ALDD1), EC 1.2.1.46
   Formaldehyde + H2O + NAD+ => Formate + 2 H+ + NADH  (cytosol)
   Genes: WP_021808491.1 or WP_021809565.1

Ubiquinone Biosynthesis
1. S-adenosylmethione:2-demthylmenaquinone methyltransferase (menaquinone 8) (AMMQT8)
   2-Demethylmenaquinone 8 + S-Adenosyl-L-methionine + H+ => S-Adenosyl-L-homocysteine + Menaquinol 8  (cytosol)
   Genes: WP_035896949.1

Glycine, serine and threonine metabolism
1. Betaine-aldehyde dehydrogenase (BETALDHx), EC 1.2.1.8
   Betaine aldehyde + H2O + NAD+ => Glycine betaine + 2 H+ + NADH  (cytosol)
   Genes: WP_084528208.1
2. Glycine-cleavage complex (GCCa), EC 1.4.4.2
   Glycine + H+ + Lipoylprotein => CO2 + S Aminomethyldihydrolipoylprotein  (cytosol)
   Genes: WP_035897986.1

Alternate Carbon and Nitrogen source, Amines and Polyamines Metabolism
1. Betaine-aldehyde dehydrogenase (BETALDHy), EC 1.2.1.8
   Betaine aldehyde + H2O + NADP+ => Glycine betaine + 2 H+ + NADPH  (cytosol)
   Genes: WP_084528208.1
2. CHOLINE-SULFATASE-RXN (CHOLSH), EC 3.1.6.6
   H2O + Choline sulfate => Choline + H+ + Sulfate  (cytosol)
   Genes: WP_021810585.1

Aromatic Compound degradation
1. Benzyl alcohol dehydrogenase (BZALDH), EC 1.1.1.90
   NAD+ + Benzyl alcohol <=> H+ + NADH + Benzaldehyde  (cytosol)
   Genes: WP_021809585.1
2. Benzaldehyde dehydrogenase (BZDH), EC 1.2.1.29
   H2O + NAD+ + Benzaldehyde => 2 H+ + NADH + Benzoate  (cytosol)

Other Amino Acid Metabolism
1. Choline dehydrogenase (CHOLD), EC 1.1.1.1
   Choline + NAD+ => Betaine aldehyde + H+ + NADH  (cytosol)
   Genes: WP_051377244.1
2. D amino acid oxidase (DALAOX), EC 1.4.3.3
   D-Alanine + H2O + O2 => Hydrogen peroxide + Ammonium + Pyruvate  (cytosol)
   Genes: WP_021810764.1

Transport, ABC system
1. Choline sulfate ABC transporter (CHOLSabc)
   ATP [cytosol] + H2O [cytosol] + Choline sulfate [periplasm] => ADP [cytosol] + H+ [cytosol] + Phosphate [cytosol] + Choline sulfate [cytosol]
   Genes: WP_021809694.1 and WP_021809697.1 and WP_035897806.1

Folate biosynthesis
1. Dihydroneopterin aldolase (DHNPA_1)
   Dihydroneopterin => Glycolaldehyde + 2 Amino 4 hydroxy 6 hydroxymethyl 7 8 dihydropteridine  (cytosol)
2. PABB, EC 2.6.1.85
   Chorismate + Ammonium => 4-amino-4-deoxychorismate + H2O  (cytosol)
   Genes: WP_035897128.1

UTP/CTP de novo Synthesis
1. DHORD3, EC 1.3.3.1
   (S)-Dihydroorotate + Menaquinone 6 <=> Orotate + Menaquinol 6  (cytosol)
   Genes: WP_021810204.1

Riboflavin metabolism
1. GTP cyclohydrolase II (GTPCII)
   GTP + 3 H2O => Formate + 2 H+ + Diphosphate + 2 5 Diamino 6 hydroxy 4 5 phosphoribosylamino pyrimidine  (cytosol)
   Genes: WP_021810576.1
2. Diaminohydroxyphosphoribosylaminopyrimidine deaminase (DHPPDA)
   H+ + H2O + 2 5 Diamino 6 hydroxy 4 5 phosphoribosylamino pyrimidine => 5-Amino-6-(5'-phosphoribosylamino)uracil + Ammonium  (cytosol)
   Genes: WP_051377362.1

Fatty acid synthesis
1. Fatty acid biosynthesis (n-C12:0) (FASC120ACP)
   Decanoyl-ACP (n-C10:0ACP) + 3 H+ + Malonyl-[acyl-carrier protein] + 2 NADPH => Acyl carrier protein + CO2 + Dodecanoyl-ACP (n-C12:0ACP) + H2O + 2 NADP+  (cytosol)
2. Fatty acid biosynthesis (n-C14:0) (FASC140ACP)
   Dodecanoyl-ACP (n-C12:0ACP) + 3 H+ + Malonyl-[acyl-carrier protein] + 2 NADPH => Acyl carrier protein + CO2 + H2O + Myristoyl-ACP (n-C14:0ACP) + 2 NADP+  (cytosol)

One carbon pool by folate
1. Glycine cleavage complex (GCCb), EC 2.1.2.10
   5,6,7,8-Tetrahydrofolate + S Aminomethyldihydrolipoylprotein => 5,10-Methylenetetrahydrofolate + Ammonium + Dihydrolipolprotein  (cytosol)
   Genes: WP_035897962.1

Glyoxylate and dicarboxylate metabolism
1. Glycine oxidase (GLYO1), EC 1.4.3.19, 1.4.3.3
   Glycine + H2O + O2 => Glyoxylate + Hydrogen peroxide + Ammonium  (cytosol)
   Genes: WP_021810764.1
2. Glyoxylate oxidase (GLXO1)
   Glyoxylate + H2O + NAD+ => 2 H+ + NADH + Oxalate  (cytosol)
   Genes: WP_021808491.1

Glyoxylate Metabolism
1. Glycerate kinase (GLYCK), EC 2.7.1.31
   ATP + (R)-Glycerate => 3-Phospho-D-glycerate + ADP + H+  (cytosol)
   Genes: WP_021808872.1

Nitrogen metabolism
1. GLYCL 2 (GLYCL_2), EC 2.1.2.10
   CO2 + 5,10-Methylenetetrahydrofolate + NADH + Ammonium => Glycine + NAD+ + 5,6,7,8-Tetrahydrofolate  (cytosol)
   Genes: WP_035897962.1
2. Carboxylic acid dissociation (H2CO3D)
   CO2 + H2O <=> Carbonic acid  (cytosol)
   Genes: WP_051377367.1

Glutathione metabolism
1. Glutathione peridoxase (GTHPi), EC 1.11.1.9
   2 Reduced glutathione + Hydrogen peroxide => Oxidized glutathione + 2 H2O  (cytosol)
   Genes: WP_021810250.1

Citrate cycle (TCA cycle)
1. Isocitrate dehydrogenase (NAD) (ICDHx), EC 1.1.1.41
   Isocitrate + NAD+ <=> 2-Oxoglutarate + CO2 + NADH  (cytosol)
   Genes: WP_021810594.1

Channel-type facilitator
1. Potassium transport out via proton antiport (Kt3r)
   Potassium [cytosol] + H+ [extracellular space] => H+ [cytosol] + Potassium [extracellular space]
   Genes: WP_021808959.1 or WP_021809936.1 or WP_021809937.1 or WP_021809938.1

Starch and sucrose metabolism
1. Alpha glucosidase (MALT), EC 3.2.1.20
   H2O + Maltose => 2 D-Glucose  (cytosol)
   Genes: WP_021808418.1

Vitamins and Cofactor Biosynthesis
1. 2C-methyl-D-erythritol 2,4 cyclodiphosphate dehydratase (MECDPDH4)
   2-C-methyl-D-erythritol 2,4-cyclodiphosphate + H+ + Ferredoxin (reduced form 4:2) => 1-hydroxy-2-methyl-2-(E)-butenyl 4-diphosphate + H2O + Ferredoxin (oxidized form 4:2)  (cytosol)
   Genes: WP_035897877.1
2. Phosphopantothenate-cysteine ligase (PPNCL), EC 6.3.2.5
   D-4'-Phosphopantothenate + CTP + L-Cysteine => N-((R)-4-Phosphopantothenoyl)-L-cysteine + CDP + H+ + Phosphate  (cytosol)
   Genes: WP_021809643.1

Inositol phosphate metabolism
1. Myo Inositol 1 phosphate synthase (MI1PS), EC 5.5.1.4
   D-Glucose 6-phosphate => 1D-myo-Inositol 1-phosphate  (cytosol)

1 2 Propanediol Catabolism
1. Methylmalonate-semialdehyde dehydrogenase (propanol) (MMSAD2), EC 1.2.1.87
   CoA + NAD+ + Propanal <=> H+ + NADH + Propanoyl-CoA  (cytosol)
   Genes: WP_021810441.1

Inositol Metabolism
1. Methylmalonate-semialdehyde dehydrogenase (malonic semialdehyde) (MMSAD3), EC 1.2.1.27
   CoA + Malonate semialdehyde + NAD+ => Acetyl-CoA + CO2 + NADH  (cytosol)
   Genes: WP_021810441.1

Nicotinate and nicotinamide metabolism
1. NAPRTase (NAPRT), EC 2.4.2.11
   H+ + Nicotinate + 5-Phospho-alpha-D-ribose 1-diphosphate => Nicotinate D-ribonucleotide + Diphosphate  (cytosol)
   Genes: WP_084528256.1

Purine metabolism
1. Nucleoside diphosphate kinase  ATPIDP (NDPK9), EC 2.7.4.6
   ATP + IDP => ADP + ITP  (cytosol)
   Genes: WP_021808939.1

Other
1. Ammomnium proton dissociation (NH3c)
   H+ + Ammonia <=> Ammonium  (cytosol)
   Genes: none (spontaneous)

Biomass and maintenance functions
1. Nucleoside-triphosphatase (ATP) (NTP1), EC 3.6.4.9
   ATP + H2O => ADP + H+ + Phosphate  (cytosol)
   Genes: WP_021808375.1 or WP_021809887.1 or WP_021810603.1
2. ATP maintenance requirement (ATPM), EC 3.6.1.15, 3.6.1.3, 3.6.1.5
   ATP + H2O => ADP + H+ + Phosphate  (cytosol)
   Genes: none (spontaneous)

Gluconeogenesis
1. Pyruvate dehydrogenase (lipoamide) (PDHa), EC 1.2.4.1
   H+ + Pyruvate + Lipoamide => CO2 + S-Acetyldihydrolipoamide  (cytosol)
   Genes: WP_035897549.1 or WP_084528108.1 or (WP_021808880.1 and WP_035897083.1)
2. Pyruvate dehydrogenase (dihydrolipoamide) reversible (PDHbr), EC 2.3.1.12
   CoA + S-Acetyldihydrolipoamide <=> Acetyl-CoA + Dihydrolipoamide  (cytosol)
   Genes: WP_021809552.1

Respiration
1. Polyphosphate kinase (PPK2r)
   ATP + Diphosphate => ADP + Inorganic triphosphate  (cytosol)
   Genes: WP_021809533.1

CoA Biosynthesis
1. 4'-Phosphopantothenate:L-cysteine ligase (PPNCL3), EC 6.3.2.5
   D-4'-Phosphopantothenate + ATP + L-Cysteine => N-((R)-4-Phosphopantothenoyl)-L-cysteine + AMP + H+ + Diphosphate  (cytosol)
   Genes: WP_021809643.1

Vitamin B6 metabolism
1. Pyridoxine oxidase (PYDXNO), EC 1.4.3.5
   O2 + Pyridoxine => Hydrogen peroxide + Pyridoxal  (cytosol)
   Genes: WP_021809187.1

Pyridoxine Metabolism
1. Pyridoxal oxidase (PYDXO), EC 1.4.3.5
   2 Hydrogen peroxide + Pyridoxamine => 2 H2O + Ammonium + 0.5 O2 + Pyridoxal  (cytosol)
   Genes: WP_021809187.1

Fructose and mannose metabolism
1. L-rhamnose transport via proton symport (RMNt)
   H+ [extracellular space] + L-Rhamnose [extracellular space] => H+ [cytosol] + L-Rhamnose [cytosol]
2. D sorbitol dehydrogenase  D fructose producing (SBTD_D2), EC 1.1.1.15
   NAD+ + D-Sorbitol => D-Fructose + H+ + NADH  (cytosol)
   Genes: WP_035897568.1

Secondary transporters
1. D sorbitol transport in via proton symport (SBTt2)
   H+ [extracellular space] + D-Sorbitol [extracellular space] => H+ [cytosol] + D-Sorbitol [cytosol]

Cofactor Metabolism
1. SHCHCS
   Isochorismate + Succinic semialdehyde => 2-Succinyl-6-hydroxy-2,4-cyclohexadiene-1-carboxylate + Pyruvate  (cytosol)
   Genes: WP_035896919.1

Oxidoreduction of electron transfer metabolites
1. Succinyl-coA reductase (NADPH) (SSCOARy), EC 1.2.1.76
   H+ + NADPH + Succinyl-CoA <=> CoA + NADP+ + Succinic semialdehyde  (cytosol)
   Genes: WP_021808331.1

FUM transport
1. Succinate:fumarate antiporter (SUCFUMt)
   Succinate [cytosol] + Fumarate [extracellular space] <=> Fumarate [cytosol] + Succinate [extracellular space]

Lipopolysaccharide biosynthesis
1. DTDP-4-dehydrorhamnose reductase (TDPDRRr), EC 1.1.1.133
   DTDP-L-rhamnose + NADP+ <=> DTDP-4-dehydro-6-deoxy-L-mannose + H+ + NADPH  (cytosol)
   Genes: WP_021809219.1

Cofactor and Prosthetic Group Metabolism
1. Hydrogen peroxide reductase (thioredoxin) (THIORDXi), EC 1.11.1.16
   Hydrogen peroxide + Reduced thioredoxin => 2 H2O + Oxidized thioredoxin  (cytosol)
   Genes: WP_021810250.1 or (WP_021808197.1 and WP_021808220.1) or (WP_021808197.1 and WP_021810715.1)

Thiamine metabolism
1. Thiaminase (TMN), EC 3.5.99.2
   H2O + Thiamin => 4-Amino-5-hydroxymethyl-2-methylpyrimidine + 4-Methyl-5-(2-hydroxyethyl)-thiazole + H+  (cytosol)

Tryptophan metabolism
1. Tryptophan transaminase (TRPTA), EC 2.6.1.27
   2-Oxoglutarate + L-Tryptophan <=> L-Glutamate + Indolepyruvate  (cytosol)
   Genes: WP_021808280.1 or WP_021809619.1 or WP_021810713.1

Aminosugar metabolism
1. UDP-N-acetyl-D-glucosamine 2-epimerase (Hydrolysis) (UAG2EMA), EC 5.1.3.7
   H2O + UDP-N-acetyl-D-glucosamine => N-Acetyl-D-mannosamine + H+ + UDP  (cytosol)
   Genes: WP_035897390.1